A KEGG organism pathway
Organism: Diaphorina citri (Asian citrus psyllid) (Eukaryotes > Animals > Insects > other Insecta)
Genes are placed on KEGG's reference pathway by orthology. The organism may not use every step.

Genes:
* 103511407: RING-box protein 1A isoform X2 [K03868; EC 2.3.2.32]
* 103524839: RING-box protein pip1-like [K03868; EC 2.3.2.32]
* 103524844: RING-box protein pip1-like [K03868; EC 2.3.2.32]
* 103516301: cullin-4B isoform X1 [K10609]
* pic (103507863): DNA damage-binding protein 1 [K10610]
* Xpc (103505828): DNA repair protein complementing XP-C cells homolog [K10838]
* 103505657: caltractin [K10840]
* 103522030: caltractin-like [K10840]
* 103506580: uncharacterized protein LOC103506580 isoform X1 [K10570]
* 103512610: DNA excision repair protein ERCC-6-like [K10841]
* 103512613: LOW QUALITY PROTEIN: DNA excision repair protein ERCC-6-like [K10841]
* RpII215 (103505461): LOW QUALITY PROTEIN: DNA-directed RNA polymerase II subunit RPB1 [K03006; EC 2.7.7.6]
* RpII140 (103520516): LOW QUALITY PROTEIN: DNA-directed RNA polymerase II subunit RPB2 [K03010; EC 2.7.7.6]
* RpII33 (103513117): DNA-directed RNA polymerase II subunit RPB3 [K03011]
* 103522199: DNA-directed RNA polymerase II subunit RPB3 [K03011]
* Polr2D (103518936): DNA-directed RNA polymerase II subunit Rpb4 [K03012]
* Rpb5 (103513569): DNA-directed RNA polymerases I, II, and III subunit RPABC1 [K03013]
* RpII18 (103507656): DNA-directed RNA polymerases I, II, and III subunit RPABC2 [K03014]
* Rpb7 (103514147): DNA-directed RNA polymerase II subunit RPB7 [K03015]
* Rpb8 (103510689): DNA-directed RNA polymerases I, II, and III subunit RPABC3 [K03016]
* Rpb12 (108253883): DNA-directed RNA polymerases I, II, and III subunit RPABC4 [K03009]
* Rpb11 (103506248): DNA-directed RNA polymerase II subunit RPB11 isoform X3 [K03008]
* 103524374: uncharacterized protein LOC103524374 [K21987]
* Cdk7 (103512579): cyclin-dependent kinase 7 [K02202; EC 2.7.11.22, 2.7.11.23]
* Mat1 (103515204): CDK-activating kinase assembly factor MAT1 [K10842]
* CycH (108254555): cyclin-H [K06634]
* 103511241: general transcription and DNA repair factor IIH helicase subunit XPD [K10844; EC 5.6.2.3]
* Tfb5 (108253394): general transcription factor IIH subunit 5 [K10845]
* Tfb1 (103509684): general transcription factor IIH subunit 1 [K03141]
* 103513708: general transcription factor IIH subunit 3 [K03143]
* 103515337: general transcription factor IIH subunit 4 [K03144]
* 103510278: DNA repair protein complementing XP-G cells homolog [K10846]
* Xpac (103511901): DNA repair protein complementing XP-A cells homolog [K10847]
* 103523318: replication protein A 70 kDa DNA-binding subunit [K07466]
* 103518424: replication protein A 32 kDa subunit [K10739]
* 103514688: replication protein A 14 kDa subunit-like [K10740]
* 103514694: replication protein A 14 kDa subunit [K10740]
* 113465757: replication protein A 14 kDa subunit-like [K10740]
* 103514215: DNA repair endonuclease XPF [K10848; EC 3.1.-.-]
* 103516161: DNA excision repair protein ERCC-1 [K10849]
* 103515894: DNA polymerase delta catalytic subunit-like [K02327; EC 2.7.7.7]
* 103507931: DNA polymerase delta subunit 2-like [K02328]
* 103507342: DNA polymerase epsilon catalytic subunit A [K02324; EC 2.7.7.7]
* DNApol-epsilon58 (103520971): DNA polymerase epsilon subunit 2 [K02325; EC 2.7.7.7]
* Chrac-14 (103519510): DNA polymerase epsilon subunit 3 [K02326; EC 2.7.7.7]
* 103505984: proliferating cell nuclear antigen [K04802]
* 103518874: proliferating cell nuclear antigen [K04802]
* 103507364: replication factor C subunit 4-like isoform X1 [K10755]
* RfC4 (103520041): replication factor C subunit 2 [K10755]
* RfC38 (103516789): replication factor C subunit 3 [K10756]
* RfC3 (103517096): replication factor C subunit 5 [K10756]
* DNAlig1 (103515753): LOW QUALITY PROTEIN: DNA ligase 1 [K10747; EC 6.5.1.1, 6.5.1.6, 6.5.1.7]
* 103511392: uncharacterized protein LOC103511392

The pathway described above: Nucleotide excision repair - Diaphorina citri (Asian citrus psyllid)
KEGG pathway dci03420
Class: Genetic Information Processing > Replication and repair

Nucleotide excision repair (NER) is a mechanism to recognize and repair bulky DNA damage caused by compounds, environmental carcinogens, and exposure to UV-light. In humans hereditary defects in the NER pathway are linked to at least three diseases: xeroderma pigmentosum (XP), Cockayne syndrome (CS), and trichothiodystrophy (TTD). The repair of damaged DNA involves at least 30 polypeptides within two different sub-pathways of NER known as transcription-coupled repair (TCR-NER) and global genome repair (GGR-NER). TCR refers to the expedited repair of lesions located in the actively transcribed strand of genes by RNA polymerase II (RNAP II). In GGR-NER the first step of damage recognition involves XPC-hHR23B complex together with XPE complex (in prokaryotes, uvrAB complex). The following steps of GGR-NER and TCR-NER are similar.
